Organism: Rattus norvegicus (translated from human by orthology)

Regulation collected from pathway and interaction resources:
- A0A0G2JSI8 regulates transcription of [this gene product] [HTRIdb; PMID 20610535]

Target: Gnb1l
Identifier: D4A2F0